Pavir.2NG311300 targets
Panicum virgatum, PlantRegMap

Genes with the motif in their promoter (823):
Pavir.9NG629500 Pavir.9NG438900 Pavir.5NG618600 Pavir.3KG172500 Pavir.2NG018700 Pavir.6KG074100 Pavir.9NG289400 Pavir.J348400 Pavir.1NG206600 Pavir.9KG579600 Pavir.6NG081600 Pavir.9NG228300 Pavir.3KG428100 Pavir.3NG303100 Pavir.3KG207200 Pavir.1NG392500 Pavir.3KG378100 Pavir.1KG185600 Pavir.3KG139900 Pavir.3NG288700 Pavir.6NG345200 Pavir.9NG157900 Pavir.7KG405700 Pavir.9NG058100 Pavir.9KG268400
Pavir.2NG338800 Pavir.1KG133300 Pavir.3NG327000 Pavir.5NG450900 Pavir.1NG460800 Pavir.7NG206300 Pavir.4NG237800 Pavir.2NG405700 Pavir.4KG045300 Pavir.1NG008800 Pavir.2NG249600 Pavir.5NG576100 Pavir.7KG212900 Pavir.9NG174300 Pavir.2NG487500 Pavir.7NG061300 Pavir.9NG771000 Pavir.J695900 Pavir.5KG085200 Pavir.J355600 Pavir.7NG194000 Pavir.2KG559300 Pavir.6NG063300 Pavir.9NG119500 Pavir.5KG185300
Pavir.7NG317300 Pavir.5KG281100 Pavir.2KG209700 Pavir.2NG060800 Pavir.8NG148600 Pavir.9KG196800 Pavir.1NG528400 Pavir.1NG214500 Pavir.6KG321900 Pavir.1NG296000 Pavir.2NG397800 Pavir.4KG118100 Pavir.9NG555900 Pavir.8NG185400 Pavir.4NG155700 Pavir.2KG429900 Pavir.4NG061200 Pavir.3KG120200 Pavir.6NG237600 Pavir.9NG092400 Pavir.3KG317100 Pavir.5KG179600 Pavir.4KG125000 Pavir.6KG246400 Pavir.J690100
Pavir.5NG579400 Pavir.9NG246900 Pavir.2NG528500 Pavir.1KG045300 Pavir.2KG178500 Pavir.3KG268800 Pavir.4NG023300 Pavir.8KG287700 Pavir.9NG414100 Pavir.6NG290900 Pavir.2NG391300 Pavir.5NG179400 Pavir.5NG052700 Pavir.4KG266300 Pavir.9NG146900 Pavir.5KG111700 Pavir.2KG476400 Pavir.9KG233100 Pavir.9KG596500 Pavir.7NG114400 Pavir.5KG134700 Pavir.5KG519600 Pavir.2NG470100 Pavir.5KG507900 Pavir.3KG223400
Pavir.1NG409100 Pavir.J228200 Pavir.2KG015400 Pavir.8KG150300 Pavir.5NG233900 Pavir.7KG040700 Pavir.9NG446100 Pavir.2KG031700 Pavir.3KG167800 Pavir.7KG012500 Pavir.3NG274100 Pavir.1KG072800 Pavir.1KG500600 Pavir.6NG168800 Pavir.2NG489600 Pavir.2KG379000 Pavir.3NG077400 Pavir.7KG109400 Pavir.6NG343300 Pavir.3KG113500 Pavir.8NG318800 Pavir.6KG098200 Pavir.6KG395000 Pavir.8KG308800 Pavir.J136300
Pavir.2NG434900 Pavir.7KG012000 Pavir.2NG622900 Pavir.4KG407200 Pavir.3NG017500 Pavir.6KG393100 Pavir.J438300 Pavir.2NG057200 Pavir.5KG466400 Pavir.6NG154100 Pavir.7NG029700 Pavir.9NG581600 Pavir.9KG553100 Pavir.7KG299700 Pavir.2NG123900 Pavir.2KG487900 Pavir.5KG507800 Pavir.3KG070000 Pavir.3NG176700 Pavir.9NG738900 Pavir.7NG122200 Pavir.7NG014700 Pavir.3KG471100 Pavir.1NG128500 Pavir.2NG182600
Pavir.7KG052400 Pavir.6KG224000 Pavir.5NG053900 Pavir.9NG812600 Pavir.2KG357400 Pavir.5NG143200 Pavir.9KG478400 Pavir.J721300 Pavir.3NG267200 Pavir.5NG491300 Pavir.2NG553000 Pavir.9NG419400 Pavir.5NG095100 Pavir.2KG482200 Pavir.3KG010400 Pavir.5NG265200 Pavir.J288500 Pavir.6NG167700 Pavir.8NG073200 Pavir.6NG069100 Pavir.9KG001400 Pavir.8KG368700 Pavir.5NG415400 Pavir.J187700 Pavir.2KG483400
Pavir.5KG082000 Pavir.4KG221600 Pavir.8NG045700 Pavir.4NG182400 Pavir.J775300 Pavir.J443500 Pavir.9KG612400 Pavir.2KG053100 Pavir.1KG124400 Pavir.5NG206800 Pavir.4KG257600 Pavir.1NG214100 Pavir.3KG546700 Pavir.2NG647300 Pavir.5KG087300 Pavir.5KG170400 Pavir.5KG488100 Pavir.J141500 Pavir.9NG014500 Pavir.6KG333200 Pavir.7NG140900 Pavir.1KG116100 Pavir.8KG294400 Pavir.9KG099100 Pavir.2NG489400
Pavir.8NG000300 Pavir.7KG218000 Pavir.7NG005900 Pavir.3KG240600 Pavir.1KG231200 Pavir.2KG487400 Pavir.9KG010900 Pavir.5KG547700 Pavir.5KG265400 Pavir.2KG311800 Pavir.4KG203300 Pavir.4KG182800 Pavir.2NG409900 Pavir.8KG083200 Pavir.5NG564900 Pavir.9KG513600 Pavir.1KG480700 Pavir.6NG026400 Pavir.7KG340700 Pavir.9KG092100 Pavir.3NG093700 Pavir.1NG202000 Pavir.J319300 Pavir.4NG056600 Pavir.1NG169000
Pavir.3KG415900 Pavir.3KG073100 Pavir.4NG105300 Pavir.4NG262600 Pavir.1KG330300 Pavir.2NG461800 Pavir.9NG731200 Pavir.4NG026300 Pavir.7KG026500 Pavir.3NG315900 Pavir.9NG229700 Pavir.9KG099900 Pavir.9KG435200 Pavir.9NG694100 Pavir.3KG108900 Pavir.5NG175800 Pavir.J356800 Pavir.9KG407700 Pavir.J680800 Pavir.8NG307300 Pavir.6NG216500 Pavir.7KG296600 Pavir.J196600 Pavir.1NG472800 Pavir.5NG424400
Pavir.5KG040500 Pavir.8KG353700 Pavir.6KG259000 Pavir.3KG120100 Pavir.J787100 Pavir.J078100 Pavir.6KG074400 Pavir.1KG449800 Pavir.8KG374600 Pavir.3KG117700 Pavir.J613900 Pavir.5KG378200 Pavir.9NG406700 Pavir.4KG092500 Pavir.9KG058300 Pavir.9KG461000 Pavir.1NG371300 Pavir.3KG168100 Pavir.4KG060300 Pavir.1NG056300 Pavir.1NG186200 Pavir.5NG625200 Pavir.5KG175700 Pavir.2KG333600 Pavir.5KG687700
Pavir.2KG418200 Pavir.9KG202000 Pavir.9NG308100 Pavir.7NG268300 Pavir.9NG229500 Pavir.3KG139800 Pavir.3KG481200 Pavir.9KG194700 Pavir.9NG047500 Pavir.2NG240500 Pavir.J246200 Pavir.6NG111100 Pavir.8KG270300 Pavir.7KG204600 Pavir.5NG340100 Pavir.9NG512900 Pavir.1KG314200 Pavir.8KG318100 Pavir.7KG122800 Pavir.2NG074800 Pavir.4NG058300 Pavir.5KG082100 Pavir.8KG241700 Pavir.3KG099000 Pavir.6KG018500
Pavir.9KG353000 Pavir.5KG438500 Pavir.2NG390800 Pavir.2NG212300 Pavir.5KG028300 Pavir.6KG364800 Pavir.9NG429800 Pavir.2KG327500 Pavir.1KG075300 Pavir.8NG202700 Pavir.8NG074600 Pavir.8NG139900 Pavir.9NG465700 Pavir.5NG021500 Pavir.2NG554400 Pavir.2KG078200 Pavir.J301200 Pavir.4KG133900 Pavir.9KG038800 Pavir.7NG049100 Pavir.4KG135300 Pavir.7KG151000 Pavir.8KG181200 Pavir.3NG025700 Pavir.9NG618600
Pavir.8NG143100 Pavir.9NG688700 Pavir.6KG049700 Pavir.6KG103800 Pavir.6KG370500 Pavir.6KG260300 Pavir.5KG319500 Pavir.7KG277800 Pavir.1NG335800 Pavir.8NG138000 Pavir.7KG404900 Pavir.8NG035400 Pavir.J199000 Pavir.5NG643300 Pavir.3KG253300 Pavir.3NG105700 Pavir.7NG442400 Pavir.9NG074000 Pavir.1NG411400 Pavir.2NG578700 Pavir.3NG166800 Pavir.8KG185300 Pavir.1NG066000 Pavir.9KG195300 Pavir.9KG642400
Pavir.4KG273100 Pavir.J382400 Pavir.4KG144500 Pavir.6NG123800 Pavir.6KG247100 Pavir.1KG050200 Pavir.8KG340600 Pavir.1KG476000 Pavir.8NG148400 Pavir.1NG149300 Pavir.6NG058300 Pavir.6KG329300 Pavir.9KG597400 Pavir.9NG804900 Pavir.5KG698600 Pavir.5NG319200 Pavir.7KG229800 Pavir.9KG065600 Pavir.9NG237600 Pavir.6NG058600 Pavir.2KG493400 Pavir.9KG234900 Pavir.5NG472800 Pavir.2NG192200 Pavir.9KG468600
Pavir.5KG598700 Pavir.5KG173300 Pavir.2KG525600 Pavir.5KG175400 Pavir.4KG008500 Pavir.5NG641200 Pavir.7NG201400 Pavir.J669800 Pavir.8KG033200 Pavir.5NG585400 Pavir.5KG049600 Pavir.1NG425100 Pavir.4NG182900 Pavir.2NG297400 Pavir.8KG063500 Pavir.1KG122500 Pavir.9NG601800 Pavir.1KG551400 Pavir.5KG695700 Pavir.9NG083100 Pavir.4NG086600 Pavir.1KG122600 Pavir.4NG058700 Pavir.J146900 Pavir.9NG170200
Pavir.3NG278900 Pavir.4KG051600 Pavir.6NG051800 Pavir.9NG157700 Pavir.9NG594700 Pavir.6KG017800 Pavir.5NG466100 Pavir.1NG331400 Pavir.1NG169100 Pavir.2KG386300 Pavir.J214600 Pavir.6KG320300 Pavir.2NG300400 Pavir.9KG438600 Pavir.J205200 Pavir.8KG030900 Pavir.J707100 Pavir.4NG315000 Pavir.9NG523200 Pavir.2NG086600 Pavir.3NG124400 Pavir.9KG391100 Pavir.7NG354300 Pavir.2KG417100 Pavir.8KG333400
Pavir.7KG376000 Pavir.2NG506400 Pavir.9NG692600 Pavir.1NG102000 Pavir.1NG155600 Pavir.9NG208400 Pavir.J560300 Pavir.2NG011200 Pavir.3NG126100 Pavir.1NG491800 Pavir.J579900 Pavir.7NG131000 Pavir.5NG587900 Pavir.6NG084700 Pavir.9NG044200 Pavir.3KG236500 Pavir.9NG526400 Pavir.9NG683300 Pavir.7NG117000 Pavir.1NG195300 Pavir.2KG580300 Pavir.1NG254400 Pavir.6KG245400 Pavir.2KG559200 Pavir.1NG002000
Pavir.5KG671000 Pavir.1NG214600 Pavir.J050400 Pavir.6KG317500 Pavir.5KG318100 Pavir.4KG167200 Pavir.3KG225500 Pavir.2KG508700 Pavir.2NG252900 Pavir.9NG095800 Pavir.2NG569500 Pavir.9KG320000 Pavir.9NG218700 Pavir.7KG127000 Pavir.3NG089600 Pavir.9NG631100 Pavir.7NG399800 Pavir.7KG138400 Pavir.2KG097100 Pavir.J730500 Pavir.8NG047100 Pavir.7NG273400 Pavir.2KG591700 Pavir.3KG051900 Pavir.9KG162300
Pavir.J650000 Pavir.3NG031100 Pavir.6KG032700 Pavir.5NG117800 Pavir.5KG737600 Pavir.8KG317800 Pavir.5NG387200 Pavir.9KG400700 Pavir.1NG108900 Pavir.9KG337200 Pavir.4KG164700 Pavir.1NG202800 Pavir.9NG318100 Pavir.2NG472600 Pavir.7KG222400 Pavir.1NG330600 Pavir.4KG094100 Pavir.7NG350800 Pavir.3KG318500 Pavir.8KG381500 Pavir.8KG164300 Pavir.6NG237700 Pavir.9KG547100 Pavir.6NG144000 Pavir.4KG189900
Pavir.2NG438700 Pavir.2NG284100 Pavir.1NG086800 Pavir.7NG013100 Pavir.9NG592800 Pavir.4KG051900 Pavir.3KG075000 Pavir.8KG209900 Pavir.3KG248000 Pavir.8NG263000 Pavir.2NG031300 Pavir.9KG114000 Pavir.1NG025200 Pavir.9KG612600 Pavir.3KG225200 Pavir.5NG282100 Pavir.1NG351200 Pavir.9NG102000 Pavir.4NG001200 Pavir.8NG295900 Pavir.2KG040200 Pavir.2NG364600 Pavir.3KG234100 Pavir.6NG035700 Pavir.7KG157400
Pavir.6KG135300 Pavir.1KG432300 Pavir.9KG170500 Pavir.9NG686000 Pavir.5KG434800 Pavir.7NG310200 Pavir.1NG285000 Pavir.7NG204100 Pavir.9NG362400 Pavir.3KG380700 Pavir.J443600 Pavir.9NG032900 Pavir.5NG009000 Pavir.3NG210600 Pavir.6KG014500 Pavir.6KG028000 Pavir.1KG332300 Pavir.J246600 Pavir.9NG658800 Pavir.3KG324700 Pavir.4KG183200 Pavir.3KG118600 Pavir.5NG636600 Pavir.3KG075800 Pavir.1KG372700
Pavir.2NG183800 Pavir.5NG153800 Pavir.9KG630000 Pavir.9KG642200 Pavir.8KG202400 Pavir.6KG156400 Pavir.J218000 Pavir.1NG333600 Pavir.7NG179500 Pavir.5NG149100 Pavir.7NG129300 Pavir.8KG376000 Pavir.1KG281800 Pavir.1NG216900 Pavir.4NG177500 Pavir.1NG340900 Pavir.J431500 Pavir.2NG523000 Pavir.3KG128300 Pavir.4NG181100 Pavir.9KG630500 Pavir.6KG320400 Pavir.5KG327900 Pavir.9NG666600 Pavir.7KG392200
Pavir.9KG359500 Pavir.2KG038500 Pavir.5NG338600 Pavir.J270400 Pavir.1KG369100 Pavir.3NG184800 Pavir.5NG407300 Pavir.4NG210400 Pavir.5KG067400 Pavir.4NG115200 Pavir.7KG363300 Pavir.7NG286100 Pavir.3KG039400 Pavir.5KG626100 Pavir.9KG513700 Pavir.8KG054200 Pavir.1KG069400 Pavir.9NG334800 Pavir.1KG022000 Pavir.2NG606800 Pavir.1NG291200 Pavir.1KG251400 Pavir.6KG126400 Pavir.9NG342700 Pavir.1NG137100
Pavir.4KG314800 Pavir.4NG302300 Pavir.7KG291000 Pavir.8KG113200 Pavir.3NG149900 Pavir.9KG504400 Pavir.J537300 Pavir.1NG114400 Pavir.5KG745400 Pavir.J139100 Pavir.3KG521400 Pavir.1KG255600 Pavir.4KG192300 Pavir.1NG282300 Pavir.1NG298300 Pavir.4KG053000 Pavir.8KG082200 Pavir.2KG005000 Pavir.8NG339300 Pavir.4KG228200 Pavir.2KG447900 Pavir.2KG162500 Pavir.7NG112900 Pavir.7KG377600 Pavir.7KG347800
Pavir.6KG077000 Pavir.6KG369000 Pavir.2KG008400 Pavir.2NG187700 Pavir.2NG116200 Pavir.3KG028100 Pavir.5NG414100 Pavir.9NG604500 Pavir.1KG517300 Pavir.8KG307600 Pavir.7KG020500 Pavir.4NG088300 Pavir.1KG266200 Pavir.6NG196900 Pavir.9NG365700 Pavir.6NG114300 Pavir.2KG002400 Pavir.5KG734400 Pavir.1KG391500 Pavir.5KG297400 Pavir.4NG341800 Pavir.9KG091200 Pavir.2KG287800 Pavir.3KG224100 Pavir.9KG076700
Pavir.1NG134000 Pavir.5NG320200 Pavir.7KG327700 Pavir.6KG233100 Pavir.2NG269200 Pavir.9NG068200 Pavir.9NG068100 Pavir.5NG118200 Pavir.5KG733300 Pavir.6KG037900 Pavir.4NG268800 Pavir.1NG284200 Pavir.9NG342300 Pavir.6KG248300 Pavir.9NG082900 Pavir.7KG296700 Pavir.J563500 Pavir.5KG650000 Pavir.3KG248500 Pavir.9KG592300 Pavir.9KG552500 Pavir.6NG008500 Pavir.2KG227100 Pavir.1NG409200 Pavir.4KG072200
Pavir.7KG404100 Pavir.9NG263700 Pavir.7NG014600 Pavir.1NG298400 Pavir.2KG401000 Pavir.6NG064500 Pavir.2KG559100 Pavir.7NG003400 Pavir.9NG159600 Pavir.4KG120800 Pavir.9KG579500 Pavir.J177600 Pavir.J565200 Pavir.9NG683400 Pavir.8NG019100 Pavir.1NG291300 Pavir.6NG144100 Pavir.4KG052300 Pavir.8NG190200 Pavir.3KG257900 Pavir.3NG249100 Pavir.9KG319300 Pavir.8NG163900 Pavir.5KG095000 Pavir.8KG141600
Pavir.2NG134400 Pavir.8KG333100 Pavir.9NG010500 Pavir.1KG063400 Pavir.2KG250400 Pavir.7NG180800 Pavir.1KG038200 Pavir.9KG273600 Pavir.1KG087300 Pavir.5NG490600 Pavir.5NG050200 Pavir.9NG029400 Pavir.7NG133000 Pavir.7KG147500 Pavir.5KG362700 Pavir.J293400 Pavir.4KG256800 Pavir.8NG172800 Pavir.2NG283400 Pavir.8NG167600 Pavir.3KG098900 Pavir.3KG010500 Pavir.J130400 Pavir.3KG536000 Pavir.4NG016900
Pavir.5NG539200 Pavir.5KG116400 Pavir.1NG320700 Pavir.J140200 Pavir.5NG047400 Pavir.7KG193900 Pavir.7KG239300 Pavir.2KG102200 Pavir.8NG206100 Pavir.7NG181000 Pavir.2NG063000 Pavir.9KG226700 Pavir.1NG303700 Pavir.8KG235600 Pavir.7NG291500 Pavir.9NG629000 Pavir.5NG036900 Pavir.5KG665600 Pavir.J193100 Pavir.7NG059500 Pavir.8KG227600 Pavir.9KG092300 Pavir.2NG527300 Pavir.2KG012600 Pavir.4KG350300
Pavir.9KG369000 Pavir.J458800 Pavir.7KG153400 Pavir.9NG246800 Pavir.9KG363100 Pavir.9KG608400 Pavir.5KG422600 Pavir.9NG067700 Pavir.7KG158200 Pavir.4KG011700 Pavir.5KG703800 Pavir.3KG478100 Pavir.4NG251900 Pavir.7NG288600 Pavir.2NG526200 Pavir.7KG357800 Pavir.4KG080300 Pavir.3KG209200 Pavir.6NG077100 Pavir.J553800 Pavir.3KG569200 Pavir.8NG094600 Pavir.9NG442100 Pavir.9NG714900 Pavir.6NG026700
Pavir.1NG400400 Pavir.1NG266500 Pavir.9KG373800 Pavir.7KG093700 Pavir.7KG092200 Pavir.1KG231100 Pavir.9NG465800 Pavir.2NG471000 Pavir.8KG295500 Pavir.5NG150200 Pavir.1KG386600 Pavir.4NG075800 Pavir.5KG622000 Pavir.5KG566300 Pavir.8NG164000 Pavir.7NG293500 Pavir.5KG074000 Pavir.6KG050800 Pavir.3KG242900 Pavir.9NG555700 Pavir.7KG008900 Pavir.9KG362000 Pavir.9NG729600 Pavir.9NG365800 Pavir.3KG376100
Pavir.9NG314900 Pavir.J368100 Pavir.4KG053300 Pavir.8NG243700 Pavir.7NG370000 Pavir.8KG398900 Pavir.1NG308700 Pavir.9NG610200 Pavir.3KG138400 Pavir.4KG041800 Pavir.9NG120900 Pavir.5KG707200 Pavir.9NG212700 Pavir.7NG394400 Pavir.7NG199700 Pavir.7KG200900 Pavir.9KG327200 Pavir.4KG391800 Pavir.2KG462400 Pavir.4NG239500 Pavir.5KG097600 Pavir.4NG335300 Pavir.2KG342000
